Organism: Phyllobacterium pellucidum. Proteins placed by automatic annotation (unreviewed entries).

Sub-pathway: formate from formaldehyde (H(4)MPT route)
Step 3 of 5: methenyltetrahydromethanopterin cyclohydrolase (EC 3.5.4.27). Genes: mch (HQ945_20165, A0A849VYZ4)
  5,10-methenyl-5,6,7,8-tetrahydromethanopterin + H2O = N(5)-formyl-5,6,7,8-tetrahydromethanopterin + H(+) [RHEA:19053]
Step 4 of 5: formylmethanofuran--tetrahydromethanopterin N-formyltransferase (EC 2.3.1.101). Genes: fhcD (HQ945_20200, A0A849VXP0)
  N-formylmethanofuran + 5,6,7,8-tetrahydromethanopterin + H(+) = N(5)-formyl-5,6,7,8-tetrahydromethanopterin + methanofuran [RHEA:18061]

Pathway: formaldehyde degradation (one-carbon metabolism) in Phyllobacterium pellucidum.
